Coenzyme A biosynthesis in Sphingomonas crocodyli

Class: Cofactor biosynthesis. Proteins placed by automatic annotation (unreviewed entries).

Sub-pathway: CoA from (R)-pantothenate
Step 1 of 5: pantothenate kinase (EC 2.7.1.33). Genes: coaX (EOD43_00470, A0A437M4G0)
  (R)-pantothenate + ATP = (R)-4'-phosphopantothenate + ADP + H(+) [RHEA:16373]
Step 3 of 5: phosphopantothenoylcysteine decarboxylase (EC 4.1.1.36); phosphopantothenate--cysteine ligase (CTP) (EC 6.3.2.5). Genes: coaBC (EOD43_08710, A0A437M8M8)
  N-[(R)-4-phosphopantothenoyl]-L-cysteine + H(+) = (R)-4'-phosphopantetheine + CO2 [RHEA:16793]
  (R)-4'-phosphopantothenate + L-cysteine + CTP = N-[(R)-4-phosphopantothenoyl]-L-cysteine + CMP + diphosphate + H(+) [RHEA:19397]
Step 4 of 5: pantetheine-phosphate adenylyltransferase (EC 2.7.7.3). Genes: coaD (EOD43_12805, A0A437MAK2)
  (R)-4'-phosphopantetheine + ATP + H(+) = 3'-dephospho-CoA + diphosphate [RHEA:19801]
Step 5 of 5: dephospho-CoA kinase (EC 2.7.1.24). Genes: coaE (EOD43_01500, A0A437M4M8)
  3'-dephospho-CoA + ATP = ADP + CoA + H(+) [RHEA:18245]
